# Cell cycle organisation > germline development > gamete fusion > gamete membrane fusogen (HAP2)

Organism: Tripterygium wilfordii
Source: MapMan bin assignment (PLAZA 5.0)

Genes assigned to this bin (1):
- TWI15G0275

Identifier: 13.7.2.1
Parent bin: Cell cycle organisation > germline development > gamete fusion
